UMP biosynthesis via salvage pathway in Butyrivibrio fibrisolvens DSM 3071

Class: Pyrimidine metabolism. Proteins placed by automatic annotation (unreviewed entries).

Sub-pathway: UMP from uridine
Step 1 of 1: uridine/cytidine kinase (EC 2.7.1.48). Genes: udk (SAMN02745229_03819, A0A1M6EYY3)
  uridine + ATP = UMP + ADP + H(+) [RHEA:16825]
  cytidine + ATP = CMP + ADP + H(+) [RHEA:24674]

Sub-pathway: uracil from uridine (phosphorylase route)
Step 1 of 1: uridine phosphorylase (EC 2.4.2.3); pyrimidine-nucleoside phosphorylase (EC 2.4.2.2). Genes: SAMN02745229_00546 (A0A1M5TBZ2)
  uridine + phosphate = alpha-D-ribose 1-phosphate + uracil [RHEA:24388]

Sub-pathway: UMP from uracil
Step 1 of 1: uracil phosphoribosyltransferase (EC 2.4.2.9). Genes: upp (SAMN02745229_01388, A0A1M5XXG7)
  UMP + diphosphate = 5-phospho-alpha-D-ribose 1-diphosphate + uracil [RHEA:13017]
